Coenzyme metabolism > coenzyme A biosynthesis > phosphopantetheine adenylyl transferase
Selaginella moellendorffii, MapMan bin assignment (PLAZA 5.0)

Identifier: 7.4.5
Parent bin: Coenzyme metabolism > coenzyme A biosynthesis

Genes assigned to this bin (2):
- SMO318G0001
- SMO357G0013
